# Vesicle trafficking > Golgi-ER retrograde trafficking > protein cargo receptor activities > membrane protein cargo receptor (RER1)

Organism: Beta vulgaris
Source: MapMan bin assignment (PLAZA 5.0)

Genes assigned to this bin (3):
- EL10Ac6g15536
- EL10Ac6g15700
- EL10Ac9g21707

Identifier: 22.2.2.5
Parent bin: Vesicle trafficking > Golgi-ER retrograde trafficking > protein cargo receptor activities
